# alpha-Linolenic acid metabolism - Hahella sp. KA22
KEGG pathway hahe00592
Organism: Hahella sp. KA22 (Prokaryotes > Bacteria > other Gammaproteobacteria > Hahella)
Derived from the reference map by orthology, which does not show that the pathway is active here.
Only part of this genome's gene assignments is listed here.
Class: Metabolism > Lipid metabolism

Reactions
3-Oxo-OPC8-CoA => OPC6-CoA. OPC6-CoA + Acetyl-CoA <=> CoA + 3-Oxo-OPC8-CoA (R07891, EC 2.3.1.16). Catalysed by acetyl-CoA acyltransferase: fadA (ENC22_09080).
3-Oxo-OPC6-CoA => OPC4-CoA. OPC4-CoA + Acetyl-CoA <=> CoA + 3-Oxo-OPC6-CoA (R07895, EC 2.3.1.16). Catalysed by acetyl-CoA acyltransferase: fadA.
3-Oxo-OPC4-CoA => (+)-7-Isojasmonic acid CoA. (+)-7-Isojasmonic acid CoA + Acetyl-CoA <=> CoA + 3-Oxo-OPC4-CoA (R07899, EC 2.3.1.16). Catalysed by acetyl-CoA acyltransferase: fadA.
Phosphatidylcholine => (9Z,12Z,15Z)-Octadecatrienoic acid. Phosphatidylcholine + H2O <=> 1-Acyl-sn-glycero-3-phosphocholine + (9Z,12Z,15Z)-Octadecatrienoic acid (R07859, EC 3.1.1.4). Catalysed by TAG lipase / steryl ester hydrolase / phospholipase A2 / LPA acyltransferase: ENC22_18335.
